Purine and Pyrimidine Biosynthesis in Mycoplasma salivarium ATCC 23064
Subsystem of EMBL GEMs Mycoplasma salivarium ATCC 23064, a genome-scale metabolic model of Mycoplasma salivarium ATCC 23064. It holds 3 reactions and 2 genes.
The model file names no subsystems; reactions are grouped by the subsystem or pathway that their identifiers have in BiGG, VMH, KEGG or MetaCyc, so a group may be only a fragment of its pathway.

reaction | equation | compartment | EC | gene rule | PMID
CTPS2: CTP synthase (glutamine) | ATP + L-Glutamine + H2O + UTP => ADP + CTP + L-Glutamate + 2 H+ + Phosphate | cytosol | 6.3.4.2 | WP_024544050.1 | -
GK2: Guanylate kinase  GMPdATP | DATP + GMP <=> DADP + GDP | cytosol | 2.7.4.8 | WP_024544317.1 | -
IMPD: IMP dehydrogenase | H2O + IMP + NAD+ => H+ + NADH + Xanthosine 5'-phosphate | cytosol | 1.1.1.205 | - | -

Genes: WP_024544050.1, WP_024544317.1